MapMan bin: Cell cycle organisation > mitosis and meiosis > meiotic recombination > meiotic double strand break processing > regulatory protein for RAD50 nuclear import (PHS1)
Species: Helianthus annuus
Database: MapMan bin assignment (PLAZA 5.0)
Identifier: 13.3.5.3.2
Parent bin: Cell cycle organisation > mitosis and meiosis > meiotic recombination > meiotic double strand break processing

Genes assigned to this bin (1):
- HanXRQChr17g0539731
